Pathway: Monobactam biosynthesis - Neorhizobium sp. SOG26
KEGG pathway neo00261
Organism: Neorhizobium sp. SOG26 (Prokaryotes > Bacteria > Alphaproteobacteria > Neorhizobium)
Projected from a reference pathway through KEGG orthologs, so not all of it need apply to this organism.
Class: Metabolism > Biosynthesis of other secondary metabolites

Monobactams are beta-lactam antibiotics containing a monocyclic beta-lactam nucleus, which is structurally different from penicillin and cephalosporin core structures with another fused ring. This diagram shows biosynthesis of nocardicin A, a naturally occurring monobactam, via the pentapeptide formed by condensation of L-4-hydroxyphenylglycine (L-pHPG), L-arginine and L-serine. Other naturally occurring monobactams are also shown but the biosynthetic pathway is not yet fully characterized. Sulfazecin and other 3-aminomonobactamic acid derivatives are derived from serine or threonine, and tabtoxinine-beta-lactam is a phytotoxin. Aztreonam, a synthetic monobactam originally isolated as SQ 26,180 from Chromobacterium violaceum, is the first clinically used monobactam.

## Reactions
* L-Aspartate => 4-Phospho-L-aspartate. ATP + L-Aspartate <=> ADP + 4-Phospho-L-aspartate (R00480, EC 2.7.2.4). Catalysed by aspartate kinase: CYG48_12515.
* Sulfate => Adenylyl sulfate. ATP + Sulfate <=> Diphosphate + Adenylyl sulfate (R00529, EC 2.7.7.4). Catalysed by sulfate adenylyltransferase subunit 1: CYG48_02445; sulfate adenylyltransferase subunit 2: CYG48_02450.
* Pyruvate + L-Aspartate 4-semialdehyde => (2S,4S)-4-Hydroxy-2,3,4,5-tetrahydrodipicolinate. L-Aspartate 4-semialdehyde + Pyruvate <=> (2S,4S)-4-Hydroxy-2,3,4,5-tetrahydrodipicolinate + H2O (R10147, EC 4.3.3.7). Catalysed by 4-hydroxy-tetrahydrodipicolinate synthase: CYG48_00455, CYG48_03370, CYG48_18300.
* (2S,4S)-4-Hydroxy-2,3,4,5-tetrahydrodipicolinate => 2,3,4,5-Tetrahydrodipicolinate. 2,3,4,5-Tetrahydrodipicolinate + NAD+ + H2O <=> (2S,4S)-4-Hydroxy-2,3,4,5-tetrahydrodipicolinate + NADH + H+ (R04198, EC 1.17.1.8). Catalysed by 4-hydroxy-tetrahydrodipicolinate reductase: CYG48_15985.
* (2S,4S)-4-Hydroxy-2,3,4,5-tetrahydrodipicolinate => 2,3,4,5-Tetrahydrodipicolinate. 2,3,4,5-Tetrahydrodipicolinate + NADP+ + H2O <=> (2S,4S)-4-Hydroxy-2,3,4,5-tetrahydrodipicolinate + NADPH + H+ (R04199, EC 1.17.1.8). Catalysed by 4-hydroxy-tetrahydrodipicolinate reductase: CYG48_15985.

## Other genes on the map
* CYG48_14890: aspartate-semialdehyde dehydrogenase [K00133; EC 1.2.1.11]
